N-acetylmuramate degradation in Cesiribacter andamanensis AMV16

Class: Amino-sugar metabolism. Proteins placed by automatic annotation (unreviewed entries).

Member: N-acetylmuramic acid 6-phosphate etherase (EC 4.2.1.126). Genes: murQ (ADICEAN_02962, M7MZP0)
  N-acetyl-D-muramate 6-phosphate + H2O = N-acetyl-D-glucosamine 6-phosphate + (R)-lactate [RHEA:26410]
